Pyrroloquinoline quinone biosynthesis in Ancylobacter tetraedralis

Class: Cofactor biosynthesis. Proteins placed by automatic annotation (unreviewed entries).

Member: pyrroloquinoline-quinone synthase (EC 1.3.3.11). Genes: pqqC (FHS55_000788, A0A839Z3H6)
  6-(2-amino-2-carboxyethyl)-7,8-dioxo-1,2,3,4,7,8-hexahydroquinoline-2,4-dicarboxylate + 3 O2 = pyrroloquinoline quinone + 2 H2O2 + 2 H2O + H(+) [RHEA:10692]
Member: PqqA peptide cyclase (EC 1.21.98.4). Genes: pqqE (FHS55_000790, A0A839Z0C0)
  [PQQ precursor protein] + S-adenosyl-L-methionine = E-Y cross-linked-[PQQ precursor protein] + 5'-deoxyadenosine + L-methionine + H(+) [RHEA:56836]
Other members. Genes: FHS55_000789 (A0A839Z5B4), pqqB (FHS55_000787, A0A839Z5G5)
